Carbohydrate-active enzymes of one genome, by CAZy family (locus or protein name [GenBank protein]).
Glycoside Hydrolases (GH) in 37 proteins; GlycosylTransferases (GT) in 39 proteins; Polysaccharide Lyases (PL) in 2 proteins; Carbohydrate Esterases (CE) in 13 proteins; Carbohydrate-Binding Modules (CBM) in 14 proteins

GH1 (8): ACS7OT_13050 [XYQ01313.1]; ACS7OT_09875 [XYQ00709.1]; ACS7OT_04375 [XYQ03170.1]; ACS7OT_04870 [XYQ03264.1]; ACS7OT_04745 [XYQ03240.1]; ACS7OT_04330 (BglA) [XYQ04134.1]; ACS7OT_17115 [XYQ02066.1]; ACS7OT_04440 [XYQ03183.1]
GH3 (1): ACS7OT_13400 [XYQ01373.1]
GH4 (4): ACS7OT_17030 [XYQ02050.1]; ACS7OT_15865 [XYQ01823.1]; ACS7OT_15890 [XYQ01828.1]; ACS7OT_05045 [XYQ03296.1]
GH5 (1): ACS7OT_00315 [XYQ02407.1]
GH9+CBM3 (1): ACS7OT_00330 [XYQ02410.1]
GH10 (1): ACS7OT_00320 [XYQ02408.1]
GH11 (1): ACS7OT_11355 [XYQ00993.1]
GH13 (1): ACS7OT_16195 (TreC) [XYQ01889.1]
GH16 (1): ACS7OT_11660 (BglS) [XYQ01049.1]
GH23 (2): ACS7OT_11265 [XYQ00975.1]; ACS7OT_02685 [XYQ02856.1]
GH28 (1): ACS7OT_14040 [XYQ01489.1]
GH30 (1): ACS7OT_17085 [XYQ02060.1]
GH32 (1): ACS7OT_05270 [XYQ03338.1]
GH33 (1): ACS7OT_14080 [XYQ01497.1]
GH38 (1): ACS7OT_13025 (MngB) [XYQ01308.1]
GH42 (1): ACS7OT_04520 [XYQ03199.1]
GH43+CBM6 (1): ACS7OT_17080 [XYQ02059.1]
GH43+CBM91 (1): ACS7OT_11335 [XYQ00989.1]
GH48 (1): ACS7OT_00325 [XYQ02409.1]
GH51 (1): ACS7OT_07930 [XYQ03843.1]
GH53 (1): ACS7OT_04525 [XYQ03200.1]
GH73 (1): ACS7OT_06305 [XYQ03536.1]
GH105 (1): ACS7OT_07190 [XYQ03698.1]
GH126 (1): ACS7OT_12005 [XYQ01109.1]
GH171 (1): ACS7OT_13405 [XYQ04199.1]
GT1 (1): ACS7OT_13525 [XYQ01391.1]
GT2 (14): ACS7OT_05350 [XYQ03354.1]; ACS7OT_06220 [XYQ04153.1]; ACS7OT_06640 [XYQ03601.1]; ACS7OT_13600 [XYQ01404.1]; ACS7OT_07020 [XYQ03668.1]; ACS7OT_06430 (TuaG) [XYQ03561.1]; ACS7OT_05500 [XYQ03382.1]; ACS7OT_11015 [XYQ00926.1]; ACS7OT_13585 [XYQ01401.1]; ACS7OT_16000 [XYQ01850.1]; ACS7OT_16580 [XYQ01965.1]; ACS7OT_05305 [XYQ03345.1]; ACS7OT_11990 [XYQ04192.1]; ACS7OT_15945 [XYQ01839.1]
GT4 (7): ACS7OT_06435 (TuaH) [XYQ04154.1]; ACS7OT_06335 (fragment) [XYQ03542.1]; ACS7OT_06405 (TuaC) [XYQ03556.1]; ACS7OT_10590 (BshA) [XYQ00845.1]; ACS7OT_13580 [XYQ01400.1]; ACS7OT_13590 [XYQ01402.1]; ACS7OT_06325 (fragment) [XYQ03540.1]
GT26 (1): ACS7OT_06315 [XYQ03538.1]
GT28 (2): ACS7OT_01045 (MurG) [XYQ02547.1]; ACS7OT_10850 [XYQ00893.1]
GT51 (4): ACS7OT_03320 [XYQ02977.1]; ACS7OT_05600 [XYQ03401.1]; ACS7OT_14835 [XYQ01635.1]; ACS7OT_10655 [XYQ00858.1]
GT119 (6): ACS7OT_01050 (SpovE) [XYQ02548.1]; ACS7OT_07510 [XYQ03762.1]; ACS7OT_15280 (FtsW) [XYQ01712.1]; ACS7OT_05235 [XYQ03332.1]; ACS7OT_01240 (FtsW) [XYQ02583.1]; ACS7OT_15285 (RodA) [XYQ01713.1]
GT122 (1): ACS7OT_13595 [XYQ01403.1]
GTnc (3): ACS7OT_15940 [XYQ01838.1]; ACS7OT_05380 [XYQ03360.1]; ACS7OT_15950 [XYQ01840.1]
PL1 (1): ACS7OT_04985 [XYQ04141.1]
PL9 (1): ACS7OT_05060 [XYQ03299.1]
CE4 (8): ACS7OT_03540 [XYQ03018.1]; ACS7OT_13535 [XYQ01392.1]; ACS7OT_16290 (PdaA) [XYQ01908.1]; ACS7OT_00195 [XYQ02383.1]; ACS7OT_17710 (PdaB) [XYQ02179.1]; ACS7OT_08850 [XYQ04013.1]; ACS7OT_08930 [XYQ04027.1]; ACS7OT_10765 [XYQ00878.1]
CE7 (1): ACS7OT_12560 [XYQ01218.1]
CE8 (1): ACS7OT_11450 [XYQ01012.1]
CE9 (1): ACS7OT_06735 (NagA) [XYQ03620.1]
CE12 (1): ACS7OT_16465 [XYQ01942.1]
CE14 (1): ACS7OT_10585 (Bshb1) [XYQ00844.1]
CBM50 (7): ACS7OT_15155 [XYQ01689.1]; ACS7OT_10310 [XYQ00791.1]; ACS7OT_08345 (SafA) [XYQ03919.1]; ACS7OT_08205 [XYQ03892.1]; ACS7OT_02335 [XYQ02791.1]; ACS7OT_10275 [XYQ00784.1]; ACS7OT_01625 [XYQ02654.1]
CBM50+CBM50 (2): ACS7OT_11235 [XYQ00969.1]; ACS7OT_03620 [XYQ03033.1]
CBM50+CBM50+CBM50+CBM50 (1): ACS7OT_11150 [XYQ00953.1]
CBM50+CBM50+GH18 (1): ACS7OT_18610 (fragment) [XYQ04243.1]

Name of this entry: Bacillus safensis NWU MK_WT.